Lipopolysaccharide biosynthesis in unclassified Prevotella (metagenomic species pangenome msp_0599)
Subsystem of Gut microbiome atlas model msp_0599, a genome-scale metabolic model of unclassified Prevotella (metagenomic species pangenome msp_0599). It holds 12 reactions.
The model file names no subsystems; reactions are grouped by the subsystem or pathway that their identifiers have in BiGG, VMH, KEGG or MetaCyc, so a group may be only a fragment of its pathway.

- H2O + Phosphoenolpyruvate + D-Arabinose5-phosphate => Phosphate + H+ + 3-Deoxy-D-manno-octulosonate8-phosphate in the cytosol. 2-Dehydro-3-deoxy-D-octonate-8-phosphate (EC 2.5.1.55, 4.1.2.16), no gene assigned.
- H2O + 3-Deoxy-D-manno-octulosonate8-phosphate => Phosphate + H+ + KDO in the cytosol. 3-Deoxy-D-manno-octulosonate-8-phosphate 8-phosphohydrolase (EC 3.1.3.45), no gene assigned.
- CTP + KDO => PPi + CMP-KDO in the cytosol. CTP:3-deoxy-D-manno-octulosonate cytidylyltransferase (EC 2.7.7.38), no gene assigned.
- CMP-KDO + Lipid IV(A) <=> CMP + KDO-lipid IV(A) in the cytosol. 3-deoxy-D-manno-octulosonic acid transferase (EC 2.-.-.-), no gene assigned.
- CMP-KDO + KDO-lipid IV(A) <=> CMP + kdo2-lipid iva in the cytosol. 3-deoxy-D-manno-octulosonic acid transferase (EC 2.-.-.-), no gene assigned.
- kdo2-lipid iva + Dodecanoyl-ACP => Lauroyl-KDO2-lipid IV(A) + ACP in the cytosol. Endotoxin Synthesis (lauroyl transferase) (EC 2.3.1.-), no gene assigned.
- UDP-N-acetylglucosamine + HMA => UDP-3-O-(beta-hydroxymyristoyl)-N-acetylglucosamine + ACP in the cytosol. (R)-3-Hydroxytetradecanoly-[acyl-carrier-protein]:UDP-N-acetyl- (EC 2.3.1.129), no gene assigned.
- H2O + UDP-3-O-(beta-hydroxymyristoyl)-N-acetylglucosamine => Acetate + UDP-3-O-(beta-hydroxymyristoyl)-D-glucosamine in the cytosol. UDP-3-O-acetylglucosamine deacetylase (EC 3.5.1.-), no gene assigned.
- UDP-3-O-(beta-hydroxymyristoyl)-D-glucosamine + HMA => H+ + UDP-2,3-bis(3-hydroxytetradecanoyl)glucosamine + ACP in the cytosol. UDP-3-O-(3-hydroxymyristoyl)glucosamine acyltransferase (EC 2.3.1.-), no gene assigned.
- H2O + UDP-2,3-bis(3-hydroxytetradecanoyl)glucosamine => UMP + Lipid X in the cytosol. UDP-2,3-bis(3-hydroxytetradecanoyl)glucosamine diphosphatase (EC 3.6.1.-), no gene assigned.
- UDP-2,3-bis(3-hydroxytetradecanoyl)glucosamine + Lipid X <=> UDP + Lipid A disaccharide in the cytosol. UDP-2,3-bis(3-hydroxytetradecanoyl)-beta-D-glucosamine:2,3-bis-(3- (EC 2.4.1.182), no gene assigned.
- ATP + Lipid A disaccharide => ADP + Lipid IV(A) in the cytosol. ATP:2,3,2',3'-tetrakis(3-hydroxytetradecanoyl)-D-glucosaminyl-beta- (EC 2.7.1.130), no gene assigned.